Clusters of the STRING functional association network
Organism: Fusarium kuroshium
Each line gives the genes, then the name.

CDV36_015363 (HET domain-containing protein); CDV36_015068 (Zn(2)-C6 fungal-type domain-containing protein); CDV36_014525 (FAA_hydrolase domain-containing protein); CDV36_012718 (FAA_hydrolase domain-containing protein); CDV36_010572 (Zn(2)-C6 fungal-type domain-containing protein); CDV36_010537 (Zn(2)-C6 fungal-type domain-containing protein); CDV36_009457 (AB hydrolase-1 domain-containing protein); CDV36_008927 (Zn(2)-C6 fungal-type domain-containing protein); CDV36_006729 (HET domain-containing protein); CDV36_007028 (AB hydrolase-1 domain-containing protein); CDV36_006614 (FAA_hydrolase domain-containing protein); CDV36_005631 (Serine O-acetyltransferase); CDV36_004761 (FAA_hydrolase domain-containing protein); CDV36_003386 (Uncharacterized protein); CDV36_002824 (FAA_hydrolase domain-containing protein); CDV36_002831 (HET domain-containing protein); CDV36_002700 (FAA_hydrolase domain-containing protein); CDV36_001751 (Zn(2)-C6 fungal-type domain-containing protein); CDV36_001430 (Zn(2)-C6 fungal-type domain-containing protein); CDV36_001414 (FAA_hydrolase domain-containing protein); CDV36_001221 (AB hydrolase-1 domain-containing protein); CDV36_000294 (AB hydrolase-1 domain-containing protein); CDV36_000079 (FAA_hydrolase domain-containing protein) -> Mixed, incl. Fumarylacetoacetase-like, C-terminal, and Homoserine/serine acetyltransferase MetX-like
CDV36_015068 (Zn(2)-C6 fungal-type domain-containing protein); CDV36_014525 (FAA_hydrolase domain-containing protein); CDV36_012718 (FAA_hydrolase domain-containing protein); CDV36_010537 (Zn(2)-C6 fungal-type domain-containing protein); CDV36_009457 (AB hydrolase-1 domain-containing protein); CDV36_007028 (AB hydrolase-1 domain-containing protein); CDV36_006614 (FAA_hydrolase domain-containing protein); CDV36_005631 (Serine O-acetyltransferase); CDV36_004761 (FAA_hydrolase domain-containing protein); CDV36_003386 (Uncharacterized protein); CDV36_001751 (Zn(2)-C6 fungal-type domain-containing protein); CDV36_001430 (Zn(2)-C6 fungal-type domain-containing protein); CDV36_001414 (FAA_hydrolase domain-containing protein); CDV36_001221 (AB hydrolase-1 domain-containing protein); CDV36_000294 (AB hydrolase-1 domain-containing protein) -> Homoserine/serine acetyltransferase MetX-like, and Fumarylacetoacetate (FAA) hydrolase family
CDV36_012079 (Zn(2)-C6 fungal-type domain-containing protein); CDV36_012078 (Fungal_trans domain-containing protein); CDV36_009460 (Uncharacterized protein); CDV36_009459 (Uncharacterized protein); CDV36_004465 (Uncharacterized protein); CDV36_000059 (Uncharacterized protein) -> Mixed, incl. Domain of unknown function DUF6594, and Telomerase RNA binding
CDV36_014525 (FAA_hydrolase domain-containing protein); CDV36_012718 (FAA_hydrolase domain-containing protein); CDV36_005631 (Serine O-acetyltransferase); CDV36_001221 (AB hydrolase-1 domain-containing protein); CDV36_000294 (AB hydrolase-1 domain-containing protein) -> Homoserine/serine acetyltransferase MetX-like, and Fumarylacetoacetate (FAA) hydrolase family
CDV36_015068 (Zn(2)-C6 fungal-type domain-containing protein); CDV36_010537 (Zn(2)-C6 fungal-type domain-containing protein); CDV36_009457 (AB hydrolase-1 domain-containing protein); CDV36_006614 (FAA_hydrolase domain-containing protein); CDV36_004761 (FAA_hydrolase domain-containing protein); CDV36_001751 (Zn(2)-C6 fungal-type domain-containing protein) -> Mixed, incl. Fumarylacetoacetate (FAA) hydrolase family, and Alpha/beta hydrolase fold
CDV36_010572 (Zn(2)-C6 fungal-type domain-containing protein); CDV36_008927 (Zn(2)-C6 fungal-type domain-containing protein); CDV36_006729 (HET domain-containing protein); CDV36_002831 (HET domain-containing protein); CDV36_002700 (FAA_hydrolase domain-containing protein); CDV36_000079 (FAA_hydrolase domain-containing protein) -> Fumarylacetoacetate (FAA) hydrolase family, and Oxidoreductase activity, acting on the aldehyde or oxo group of donors, NAD or NADP as acceptor
CDV36_012957 (FAA_hydrolase domain-containing protein); CDV36_011674 (Fungal_trans domain-containing protein); CDV36_007167 (EthD domain-containing protein); CDV36_006741 (Uncharacterized protein); CDV36_005601 (Uncharacterized protein); CDV36_000029 (FAA_hydrolase domain-containing protein) -> Mixed, incl. EthD domain, and Fumarylacetoacetate (FAA) hydrolase family
CDV36_016658 (FAA_hydrolase domain-containing protein); CDV36_016322 (FAA_hydrolase domain-containing protein); CDV36_014528 (Zn(2)-C6 fungal-type domain-containing protein); CDV36_014317 (Uncharacterized protein); CDV36_013302 (Aldedh domain-containing protein); CDV36_013301 (Aldedh domain-containing protein); CDV36_012915 (Uncharacterized protein); CDV36_012047 (FAA_hydrolase domain-containing protein); CDV36_011540 (Aldedh domain-containing protein); CDV36_011177 (Uncharacterized protein); CDV36_010021 (Aldedh domain-containing protein); CDV36_009982 (Aldedh domain-containing protein); CDV36_009949 (Zn(2)-C6 fungal-type domain-containing protein); CDV36_009422 (Aldedh domain-containing protein); CDV36_007177 (Uncharacterized protein); CDV36_005490 (Zn(2)-C6 fungal-type domain-containing protein); CDV36_005462 (Aldedh domain-containing protein); CDV36_005098 (Uncharacterized protein); CDV36_005097 (Zn(2)-C6 fungal-type domain-containing protein); CDV36_004457 (Uncharacterized protein); CDV36_004350 (FAA_hydrolase domain-containing protein); CDV36_003742 (Aldedh domain-containing protein); CDV36_002697 (Aldedh domain-containing protein); CDV36_002135 (Aldedh domain-containing protein); CDV36_001682 (Zn(2)-C6 fungal-type domain-containing protein); CDV36_001220 (Uncharacterized protein); CDV36_000040 (Uncharacterized protein); CDV36_000159 (Uncharacterized protein) -> Mixed, incl. Metabolism of serotonin, and Aminotransferase class-III
CDV36_016658 (FAA_hydrolase domain-containing protein); CDV36_016322 (FAA_hydrolase domain-containing protein); CDV36_013302 (Aldedh domain-containing protein); CDV36_013301 (Aldedh domain-containing protein); CDV36_010021 (Aldedh domain-containing protein); CDV36_009982 (Aldedh domain-containing protein); CDV36_009422 (Aldedh domain-containing protein); CDV36_005098 (Uncharacterized protein); CDV36_004457 (Uncharacterized protein); CDV36_003742 (Aldedh domain-containing protein); CDV36_002135 (Aldedh domain-containing protein); CDV36_000159 (Uncharacterized protein) -> Aldehyde dehydrogenase family, and Aminotransferase class-III
CDV36_016658 (FAA_hydrolase domain-containing protein); CDV36_016322 (FAA_hydrolase domain-containing protein); CDV36_010021 (Aldedh domain-containing protein); CDV36_009982 (Aldedh domain-containing protein); CDV36_002135 (Aldedh domain-containing protein) -> Aldehyde dehydrogenase LUC3-like, and Fumarylacetoacetate (FAA) hydrolase family
CDV36_014317 (Uncharacterized protein); CDV36_012915 (Uncharacterized protein); CDV36_012047 (FAA_hydrolase domain-containing protein); CDV36_009949 (Zn(2)-C6 fungal-type domain-containing protein); CDV36_007177 (Uncharacterized protein); CDV36_005490 (Zn(2)-C6 fungal-type domain-containing protein); CDV36_005462 (Aldedh domain-containing protein); CDV36_005097 (Zn(2)-C6 fungal-type domain-containing protein); CDV36_004350 (FAA_hydrolase domain-containing protein); CDV36_001682 (Zn(2)-C6 fungal-type domain-containing protein); CDV36_001220 (Uncharacterized protein); CDV36_000040 (Uncharacterized protein) -> Mixed, incl. Metabolism of serotonin, and Fumarylacetoacetate (FAA) hydrolase family
CDV36_014317 (Uncharacterized protein); CDV36_007177 (Uncharacterized protein); CDV36_005490 (Zn(2)-C6 fungal-type domain-containing protein); CDV36_005462 (Aldedh domain-containing protein); CDV36_001220 (Uncharacterized protein); CDV36_000040 (Uncharacterized protein) -> Mixed, incl. Aldehyde dehydrogenase LUC3-like, and Aminotransferase class-III
CDV36_012626 (Zn(2)-C6 fungal-type domain-containing protein); CDV36_010928 (Zn(2)-C6 fungal-type domain-containing protein); CDV36_005975 (EthD domain-containing protein); CDV36_004088 (Fungal_trans domain-containing protein); CDV36_001971 (Zn(2)-C6 fungal-type domain-containing protein) -> EthD domain, and Threonine catabolism
CDV36_012431 (Uncharacterized protein); CDV36_010806 (Protein kinase domain-containing protein); CDV36_007616 (Uncharacterized protein); CDV36_005120 (Protein kinase domain-containing protein); CDV36_003723 (Uncharacterized protein); CDV36_002127 (Fungal_trans domain-containing protein) -> Mixed, incl. Domain of unknown function DUF6594, and Prion-inhibition and propagation
CDV36_015711 (Amine oxidase); CDV36_015023 (Uncharacterized protein); CDV36_014631 (Aldedh domain-containing protein); CDV36_014415 (NAD_binding_11 domain-containing protein); CDV36_014414 (NAD_binding_2 domain-containing protein); CDV36_012027 (Acetyl-CoA hydrolase); CDV36_011672 (Aldedh domain-containing protein); CDV36_010647 (Aldehyde dehydrogenase); CDV36_010603 (Uncharacterized protein); CDV36_010128 (Acetyl-coenzyme A synthetase); CDV36_009612 (Phosphoenolpyruvate carboxykinase (ATP)); CDV36_009262 (Uncharacterized protein); CDV36_008717 (Amine oxidase); CDV36_007774 (Aldedh domain-containing protein); CDV36_007805 (Probable acetate kinase); CDV36_007637 (Amine oxidase); CDV36_007212 (Amine oxidase); CDV36_006836 (Aldedh domain-containing protein); CDV36_005073 (Amine oxidase); CDV36_005078 (Aldedh domain-containing protein); CDV36_003648 (Amine oxidase); CDV36_003928 (Amine oxidase); CDV36_002716 (Aldedh domain-containing protein); CDV36_002534 (Acetyl-coenzyme A synthetase); CDV36_002715 (Aldedh domain-containing protein); CDV36_002125 (Aldedh domain-containing protein); CDV36_001884 (Aldedh domain-containing protein); CDV36_001709 (Amine oxidase); CDV36_001750 (Aldedh domain-containing protein); CDV36_001619 (3-hydroxyisobutyrate dehydrogenase); CDV36_001855 (Amine oxidase); CDV36_000963 (Aldehyde dehydrogenase); CDV36_001167 (Amine oxidase); CDV36_000818 (Aldehyde dehydrogenase); CDV36_000402 (Aldedh domain-containing protein); CDV36_000228 (Aldedh domain-containing protein) -> Acetate metabolic process, and Copper amine oxidase
CDV36_015023 (Uncharacterized protein); CDV36_014631 (Aldedh domain-containing protein); CDV36_014415 (NAD_binding_11 domain-containing protein); CDV36_014414 (NAD_binding_2 domain-containing protein); CDV36_012027 (Acetyl-CoA hydrolase); CDV36_011672 (Aldedh domain-containing protein); CDV36_010647 (Aldehyde dehydrogenase); CDV36_010603 (Uncharacterized protein); CDV36_010128 (Acetyl-coenzyme A synthetase); CDV36_009612 (Phosphoenolpyruvate carboxykinase (ATP)); CDV36_009262 (Uncharacterized protein); CDV36_002534 (Acetyl-coenzyme A synthetase); CDV36_001750 (Aldedh domain-containing protein); CDV36_001619 (3-hydroxyisobutyrate dehydrogenase); CDV36_000963 (Aldehyde dehydrogenase); CDV36_000402 (Aldedh domain-containing protein) -> Mixed, incl. Valine catabolic process, and acetate-CoA ligase activity
CDV36_015023 (Uncharacterized protein); CDV36_014631 (Aldedh domain-containing protein); CDV36_014415 (NAD_binding_11 domain-containing protein); CDV36_014414 (NAD_binding_2 domain-containing protein); CDV36_012027 (Acetyl-CoA hydrolase); CDV36_010647 (Aldehyde dehydrogenase); CDV36_010603 (Uncharacterized protein); CDV36_010128 (Acetyl-coenzyme A synthetase); CDV36_009612 (Phosphoenolpyruvate carboxykinase (ATP)); CDV36_002534 (Acetyl-coenzyme A synthetase); CDV36_000402 (Aldedh domain-containing protein) -> Mixed, incl. acetate-CoA ligase activity, and Valine catabolic process
CDV36_015023 (Uncharacterized protein); CDV36_014631 (Aldedh domain-containing protein); CDV36_012027 (Acetyl-CoA hydrolase); CDV36_010647 (Aldehyde dehydrogenase); CDV36_002534 (Acetyl-coenzyme A synthetase) -> acetate-CoA ligase activity, and Aldehyde dehydrogenase NAD(P)-dependent
CDV36_015711 (Amine oxidase); CDV36_008717 (Amine oxidase); CDV36_007637 (Amine oxidase); CDV36_007212 (Amine oxidase); CDV36_006836 (Aldedh domain-containing protein); CDV36_005073 (Amine oxidase); CDV36_005078 (Aldedh domain-containing protein); CDV36_003648 (Amine oxidase); CDV36_003928 (Amine oxidase); CDV36_002716 (Aldedh domain-containing protein); CDV36_002715 (Aldedh domain-containing protein); CDV36_002125 (Aldedh domain-containing protein); CDV36_001884 (Aldedh domain-containing protein); CDV36_001709 (Amine oxidase); CDV36_001855 (Amine oxidase); CDV36_001167 (Amine oxidase); CDV36_000818 (Aldehyde dehydrogenase); CDV36_000228 (Aldedh domain-containing protein) -> Copper amine oxidase, and Acetate biosynthetic process
CDV36_015711 (Amine oxidase); CDV36_008717 (Amine oxidase); CDV36_007212 (Amine oxidase); CDV36_006836 (Aldedh domain-containing protein); CDV36_005073 (Amine oxidase); CDV36_005078 (Aldedh domain-containing protein); CDV36_003928 (Amine oxidase); CDV36_002715 (Aldedh domain-containing protein); CDV36_002125 (Aldedh domain-containing protein); CDV36_001884 (Aldedh domain-containing protein); CDV36_001709 (Amine oxidase); CDV36_001855 (Amine oxidase); CDV36_000228 (Aldedh domain-containing protein) -> Copper amine oxidase, and Acetate biosynthetic process
CDV36_015711 (Amine oxidase); CDV36_008717 (Amine oxidase); CDV36_006836 (Aldedh domain-containing protein); CDV36_002715 (Aldedh domain-containing protein); CDV36_001884 (Aldedh domain-containing protein); CDV36_001709 (Amine oxidase); CDV36_001855 (Amine oxidase); CDV36_000228 (Aldedh domain-containing protein) -> Copper amine oxidase, and Acetate biosynthetic process
CDV36_007212 (Amine oxidase); CDV36_005073 (Amine oxidase); CDV36_005078 (Aldedh domain-containing protein); CDV36_003928 (Amine oxidase); CDV36_002125 (Aldedh domain-containing protein) -> Copper amine oxidase, and Acetate biosynthetic process
CDV36_007637 (Amine oxidase); CDV36_003648 (Amine oxidase); CDV36_002716 (Aldedh domain-containing protein); CDV36_001167 (Amine oxidase); CDV36_000818 (Aldehyde dehydrogenase) -> Copper amine oxidase, N2 domain, and Acetate biosynthetic process
CDV36_016661 (ADH_N domain-containing protein); CDV36_016536 (Uncharacterized protein); CDV36_016192 (PKS_ER domain-containing protein); CDV36_015361 (Uncharacterized protein); CDV36_015096 (Uncharacterized protein); CDV36_014711 (PKS_ER domain-containing protein); CDV36_014709 (PKS_ER domain-containing protein); CDV36_014630 (PKS_ER domain-containing protein); CDV36_014636 (Uncharacterized protein); CDV36_014476 (Uncharacterized protein); CDV36_014389 (Aldehyde dehydrogenase); CDV36_014118 (PKS_ER domain-containing protein); CDV36_013297 (PKS_ER domain-containing protein); CDV36_012951 (Fe-ADH domain-containing protein); CDV36_012621 (PKS_ER domain-containing protein); CDV36_012439 (Uncharacterized protein); CDV36_012055 (PKS_ER domain-containing protein); CDV36_011160 (Fe-ADH domain-containing protein); CDV36_010892 (PKS_ER domain-containing protein); CDV36_010048 (Fe-ADH domain-containing protein); CDV36_009712 (PKS_ER domain-containing protein); CDV36_009613 (FAD-binding PCMH-type domain-containing protein); CDV36_008785 (Uncharacterized protein); CDV36_008519 (PKS_ER domain-containing protein); CDV36_008114 (PKS_ER domain-containing protein); CDV36_008211 (Uncharacterized protein); CDV36_007519 (PKS_ER domain-containing protein); CDV36_007209 (ADH_zinc_N domain-containing protein); CDV36_006466 (Uncharacterized protein); CDV36_005976 (Fe-ADH domain-containing protein); CDV36_005746 (Uncharacterized protein); CDV36_005715 (Uncharacterized protein); CDV36_004930 (PKS_ER domain-containing protein); CDV36_004264 (Uncharacterized protein); CDV36_004047 (PKS_ER domain-containing protein); CDV36_003975 (Uncharacterized protein); CDV36_004351 (ADH_zinc_N domain-containing protein); CDV36_003968 (BZIP domain-containing protein); CDV36_003851 (Uncharacterized protein); CDV36_003684 (Uncharacterized protein); CDV36_003644 (PKS_ER domain-containing protein); CDV36_003507 (PKS_ER domain-containing protein); CDV36_003262 (PKS_ER domain-containing protein); CDV36_002996 (Uncharacterized protein); CDV36_002870 (Uncharacterized protein); CDV36_002804 (Radical_SAM domain-containing protein); CDV36_002647 (PKS_ER domain-containing protein); CDV36_002376 (Pyruvate decarboxylase); CDV36_002208 (PKS_ER domain-containing protein); CDV36_002250 (PepX_C domain-containing protein); CDV36_001878 (ADH_N domain-containing protein); CDV36_001680 (ADH_N domain-containing protein); CDV36_001416 (PepX_C domain-containing protein); CDV36_001154 (PKS_ER domain-containing protein); CDV36_000982 (PKS_ER domain-containing protein); CDV36_000835 (C3H1-type domain-containing protein); CDV36_000621 (Alcohol dehydrogenase 1); CDV36_000836 (Alcohol dehydrogenase 1); CDV36_000921 (Uncharacterized protein); CDV36_000210 (Uncharacterized protein) -> Alcohol dehydrogenase, zinc-type, conserved site, and Alcohol dehydrogenase (NAD+) activity
CDV36_016661 (ADH_N domain-containing protein); CDV36_016536 (Uncharacterized protein); CDV36_016192 (PKS_ER domain-containing protein); CDV36_015361 (Uncharacterized protein); CDV36_015096 (Uncharacterized protein); CDV36_014709 (PKS_ER domain-containing protein); CDV36_014630 (PKS_ER domain-containing protein); CDV36_014636 (Uncharacterized protein); CDV36_014476 (Uncharacterized protein); CDV36_014389 (Aldehyde dehydrogenase); CDV36_014118 (PKS_ER domain-containing protein); CDV36_013297 (PKS_ER domain-containing protein); CDV36_012951 (Fe-ADH domain-containing protein); CDV36_012621 (PKS_ER domain-containing protein); CDV36_012439 (Uncharacterized protein); CDV36_012055 (PKS_ER domain-containing protein); CDV36_011160 (Fe-ADH domain-containing protein); CDV36_010892 (PKS_ER domain-containing protein); CDV36_010048 (Fe-ADH domain-containing protein); CDV36_009712 (PKS_ER domain-containing protein); CDV36_008785 (Uncharacterized protein); CDV36_008519 (PKS_ER domain-containing protein); CDV36_008114 (PKS_ER domain-containing protein); CDV36_007519 (PKS_ER domain-containing protein); CDV36_007209 (ADH_zinc_N domain-containing protein); CDV36_006466 (Uncharacterized protein); CDV36_005976 (Fe-ADH domain-containing protein); CDV36_005746 (Uncharacterized protein); CDV36_005715 (Uncharacterized protein); CDV36_004930 (PKS_ER domain-containing protein); CDV36_004047 (PKS_ER domain-containing protein); CDV36_003975 (Uncharacterized protein); CDV36_004351 (ADH_zinc_N domain-containing protein); CDV36_003968 (BZIP domain-containing protein); CDV36_003684 (Uncharacterized protein); CDV36_003644 (PKS_ER domain-containing protein); CDV36_003507 (PKS_ER domain-containing protein); CDV36_003262 (PKS_ER domain-containing protein); CDV36_002996 (Uncharacterized protein); CDV36_002870 (Uncharacterized protein); CDV36_002804 (Radical_SAM domain-containing protein); CDV36_002647 (PKS_ER domain-containing protein); CDV36_002376 (Pyruvate decarboxylase); CDV36_002208 (PKS_ER domain-containing protein); CDV36_002250 (PepX_C domain-containing protein); CDV36_001680 (ADH_N domain-containing protein); CDV36_001416 (PepX_C domain-containing protein); CDV36_001154 (PKS_ER domain-containing protein); CDV36_000982 (PKS_ER domain-containing protein); CDV36_000835 (C3H1-type domain-containing protein); CDV36_000621 (Alcohol dehydrogenase 1); CDV36_000836 (Alcohol dehydrogenase 1); CDV36_000921 (Uncharacterized protein); CDV36_000210 (Uncharacterized protein) -> Alcohol dehydrogenase, zinc-type, conserved site, and Alcohol dehydrogenase (NAD+) activity
CDV36_016661 (ADH_N domain-containing protein); CDV36_016536 (Uncharacterized protein); CDV36_016192 (PKS_ER domain-containing protein); CDV36_015361 (Uncharacterized protein); CDV36_014709 (PKS_ER domain-containing protein); CDV36_014630 (PKS_ER domain-containing protein); CDV36_014636 (Uncharacterized protein); CDV36_014476 (Uncharacterized protein); CDV36_014389 (Aldehyde dehydrogenase); CDV36_014118 (PKS_ER domain-containing protein); CDV36_013297 (PKS_ER domain-containing protein); CDV36_012951 (Fe-ADH domain-containing protein); CDV36_012621 (PKS_ER domain-containing protein); CDV36_012439 (Uncharacterized protein); CDV36_011160 (Fe-ADH domain-containing protein); CDV36_010892 (PKS_ER domain-containing protein); CDV36_010048 (Fe-ADH domain-containing protein); CDV36_009712 (PKS_ER domain-containing protein); CDV36_008785 (Uncharacterized protein); CDV36_008519 (PKS_ER domain-containing protein); CDV36_008114 (PKS_ER domain-containing protein); CDV36_007519 (PKS_ER domain-containing protein); CDV36_007209 (ADH_zinc_N domain-containing protein); CDV36_005976 (Fe-ADH domain-containing protein); CDV36_005746 (Uncharacterized protein); CDV36_004047 (PKS_ER domain-containing protein); CDV36_003975 (Uncharacterized protein); CDV36_004351 (ADH_zinc_N domain-containing protein); CDV36_003968 (BZIP domain-containing protein); CDV36_003684 (Uncharacterized protein); CDV36_003644 (PKS_ER domain-containing protein); CDV36_003507 (PKS_ER domain-containing protein); CDV36_003262 (PKS_ER domain-containing protein); CDV36_002996 (Uncharacterized protein); CDV36_002870 (Uncharacterized protein); CDV36_002804 (Radical_SAM domain-containing protein); CDV36_002647 (PKS_ER domain-containing protein); CDV36_002376 (Pyruvate decarboxylase); CDV36_002208 (PKS_ER domain-containing protein); CDV36_002250 (PepX_C domain-containing protein); CDV36_001680 (ADH_N domain-containing protein); CDV36_001416 (PepX_C domain-containing protein); CDV36_001154 (PKS_ER domain-containing protein); CDV36_000982 (PKS_ER domain-containing protein); CDV36_000835 (C3H1-type domain-containing protein); CDV36_000621 (Alcohol dehydrogenase 1); CDV36_000836 (Alcohol dehydrogenase 1); CDV36_000921 (Uncharacterized protein); CDV36_000210 (Uncharacterized protein) -> Alcohol dehydrogenase (NAD+) activity, and Pyruvate decarboxylase/indolepyruvate decarboxylase-like
CDV36_016536 (Uncharacterized protein); CDV36_016192 (PKS_ER domain-containing protein); CDV36_015361 (Uncharacterized protein); CDV36_014709 (PKS_ER domain-containing protein); CDV36_014630 (PKS_ER domain-containing protein); CDV36_014636 (Uncharacterized protein); CDV36_014389 (Aldehyde dehydrogenase); CDV36_014118 (PKS_ER domain-containing protein); CDV36_013297 (PKS_ER domain-containing protein); CDV36_012951 (Fe-ADH domain-containing protein); CDV36_012621 (PKS_ER domain-containing protein); CDV36_012439 (Uncharacterized protein); CDV36_011160 (Fe-ADH domain-containing protein); CDV36_010892 (PKS_ER domain-containing protein); CDV36_010048 (Fe-ADH domain-containing protein); CDV36_009712 (PKS_ER domain-containing protein); CDV36_008785 (Uncharacterized protein); CDV36_008519 (PKS_ER domain-containing protein); CDV36_008114 (PKS_ER domain-containing protein); CDV36_007519 (PKS_ER domain-containing protein); CDV36_005976 (Fe-ADH domain-containing protein); CDV36_005746 (Uncharacterized protein); CDV36_004047 (PKS_ER domain-containing protein); CDV36_003975 (Uncharacterized protein); CDV36_004351 (ADH_zinc_N domain-containing protein); CDV36_003968 (BZIP domain-containing protein); CDV36_003684 (Uncharacterized protein); CDV36_003644 (PKS_ER domain-containing protein); CDV36_003507 (PKS_ER domain-containing protein); CDV36_003262 (PKS_ER domain-containing protein); CDV36_002996 (Uncharacterized protein); CDV36_002804 (Radical_SAM domain-containing protein); CDV36_002647 (PKS_ER domain-containing protein); CDV36_002376 (Pyruvate decarboxylase); CDV36_002208 (PKS_ER domain-containing protein); CDV36_002250 (PepX_C domain-containing protein); CDV36_001416 (PepX_C domain-containing protein); CDV36_001154 (PKS_ER domain-containing protein); CDV36_000982 (PKS_ER domain-containing protein); CDV36_000621 (Alcohol dehydrogenase 1); CDV36_000836 (Alcohol dehydrogenase 1); CDV36_000921 (Uncharacterized protein); CDV36_000210 (Uncharacterized protein) -> Alcohol dehydrogenase (NAD+) activity, and Pyruvate decarboxylase/indolepyruvate decarboxylase-like
CDV36_016536 (Uncharacterized protein); CDV36_016192 (PKS_ER domain-containing protein); CDV36_014630 (PKS_ER domain-containing protein); CDV36_014636 (Uncharacterized protein); CDV36_014389 (Aldehyde dehydrogenase); CDV36_014118 (PKS_ER domain-containing protein); CDV36_013297 (PKS_ER domain-containing protein); CDV36_012621 (PKS_ER domain-containing protein); CDV36_012439 (Uncharacterized protein); CDV36_010048 (Fe-ADH domain-containing protein); CDV36_009712 (PKS_ER domain-containing protein); CDV36_008519 (PKS_ER domain-containing protein); CDV36_008114 (PKS_ER domain-containing protein); CDV36_007519 (PKS_ER domain-containing protein); CDV36_003975 (Uncharacterized protein); CDV36_004351 (ADH_zinc_N domain-containing protein); CDV36_003968 (BZIP domain-containing protein); CDV36_003644 (PKS_ER domain-containing protein); CDV36_003507 (PKS_ER domain-containing protein); CDV36_003262 (PKS_ER domain-containing protein); CDV36_002996 (Uncharacterized protein); CDV36_002647 (PKS_ER domain-containing protein); CDV36_002376 (Pyruvate decarboxylase); CDV36_002208 (PKS_ER domain-containing protein); CDV36_001154 (PKS_ER domain-containing protein); CDV36_000982 (PKS_ER domain-containing protein); CDV36_000621 (Alcohol dehydrogenase 1); CDV36_000836 (Alcohol dehydrogenase 1); CDV36_000210 (Uncharacterized protein) -> SUMOylation of transcription cofactors, and Ethanol oxidation
